Lipoprotein biosynthesis (N-acyl transfer) in Acinetobacter pseudolwoffii

Class: Protein modification. Proteins placed by automatic annotation (unreviewed entries).

Member: apolipoprotein N-acyltransferase (EC 2.3.1.269). Genes: lnt (F906_02384, N9M4I9)
  N-terminal S-1,2-diacyl-sn-glyceryl-L-cysteinyl-[lipoprotein] + a glycerophospholipid = N-acyl-S-1,2-diacyl-sn-glyceryl-L-cysteinyl-[lipoprotein] + a 2-acyl-sn-glycero-3-phospholipid + H(+) [RHEA:48228]
